One subsystem of EMBL GEMs Sinomicrobium oceani CGMCC 1 12145, a genome-scale metabolic model of Sinomicrobium oceani CGMCC 1 12145: 4 reactions and 2 genes.
The model file names no subsystems; reactions are grouped by the subsystem or pathway that their identifiers have in BiGG, VMH, KEGG or MetaCyc, so a group may be only a fragment of its pathway.

1. Benzaldehyde dehydrogenase, EC 1.2.1.29
   H2O + NAD+ + Benzaldehyde → 2 H+ + NADH + Benzoate  (cytosol)
   Genes: WP_072317514.1

2. Succinyl:benzoate CoA transferase
   4 H+ + Succinyl-CoA + Benzoate ⇌ Succinate + Benzoyl-CoA  (cytosol)
   Genes: WP_072315868.1

3. Succinyl:4-hydroxybenzoate CoA transferase
   4-Hydroxybenzoate + Succinyl-CoA ⇌ Succinate + 4 hydroxybenoyl CoA  (cytosol)
   Genes: WP_072315868.1

4. VNDH 2, EC 1.2.1.64
   H2O + NAD+ + 4-Hydroxybenzaldehyde → 4-Hydroxybenzoate + 2 H+ + NADH  (cytosol)
   Genes: WP_072317514.1

Genes: WP_072317514.1, WP_072315868.1

Subsystem: Aromatic Compound degradation